Murein Biosynthesis in Lentibacillus persicus DSM 22530
Subsystem of EMBL GEMs Lentibacillus persicus DSM 22530, a genome-scale metabolic model of Lentibacillus persicus DSM 22530. It holds 8 reactions and 5 genes.
The model file names no subsystems; reactions are grouped by the subsystem or pathway that their identifiers have in BiGG, VMH, KEGG or MetaCyc, so a group may be only a fragment of its pathway.

- H2O + Two linked disacharide pentapeptide and tripeptide murein units (uncrosslinked, middle of chain) => D-Alanine + Two linked disacharide tetrapeptide and tripeptide murein units (uncrosslinked, middle of chain) in the periplasm. Murein D,D-carboxypeptidase (murein5p3p) (periplasm) (EC 3.4.16.4), encoded by WP_090082938.1.
- 2 Undecaprenyl-diphospho-N-acetylmuramoyl-(N-acetylglucosamine)-L-ala-D-glu-meso-2,6-diaminopimeloyl-D-ala-D-ala [cytosol] => 2 H+ [cytosol] + 2 Undecaprenyl diphosphate [cytosol] + Two linked disacharide pentapeptide murein units (uncrosslinked, middle of chain) [periplasm]. Murein polymerizing transglycosylase, encoded by WP_090083730.1 or WP_090085606.1.
- Two linked disacharide pentapeptide murein units (uncrosslinked, middle of chain) => D-Alanine + Two disacharide linked murein units, pentapeptide crosslinked tetrapeptide (A2pm->D-ala) (middle of chain) in the periplasm. Murein crosslinking transpeptidase 1A:(A2pm->D-ala) (periplasm), encoded by WP_090081088.1 or WP_090085026.1.
- H2O + Two disacharide linked murein units, pentapeptide crosslinked tetrapeptide (A2pm->D-ala) (middle of chain) => D-Alanine + Two disacharide linked murein units, tetrapeptide corsslinked tetrapeptide (A2pm->D-ala) (middle of chain) in the periplasm. Murein D,D-carboxypeptidase (murein5px4p) (periplasm) (EC 3.4.16.4), encoded by WP_090082938.1.
- Two linked disacharide pentapeptide murein units (uncrosslinked, middle of chain) => D-Alanyl-D-alanine + Two disacharide linked murein units, pentapeptide corsslinked tripeptide (A2pm->A2pm) (middle of chain) in the periplasm. Murein crosslinking transpeptidase 1B:(A2pm->A2pm) (periplasm), encoded by WP_090081088.1.
- H2O + Two disacharide linked murein units, pentapeptide corsslinked tripeptide (A2pm->A2pm) (middle of chain) => D-Alanyl-D-alanine + Two disacharide linked murein units, tripeptide crosslinked tripeptide (A2pm->A2pm) (middle of chain) in the periplasm. Murein L,D-carboxypeptidase (murein5px3p) (periplasm) (EC 3.4.17.13), no gene assigned.
- H2O + Two linked disacharide pentapeptide murein units (uncrosslinked, middle of chain) => D-Alanine + Two linked disacharide pentapeptide and tetrapeptide murein units (uncrosslinked, middle of chain) in the periplasm. Murein D,D-carboxypeptidase (murein5p5p) (periplasm) (EC 3.4.16.4), encoded by WP_090082938.1.
- H2O + Two linked disacharide pentapeptide and tetrapeptide murein units (uncrosslinked, middle of chain) => D-Alanine + Two linked disacharide tetrapeptide murein units (uncrosslinked, middle of chain) in the periplasm. Murein D,D-carboxypeptidase (murein5p4p) (periplasm) (EC 3.4.16.4), encoded by WP_090082938.1.

Genes: WP_090081088.1, WP_090085026.1, WP_090082938.1, WP_090083730.1, WP_090085606.1